Target: Hmgcs2
Organism: Mus musculus (translated from human by orthology)
Evidence: text mining, prediction, high-throughput screens or automatic expansion of pathway diagrams; not curated as such by hand
Identifier: P54869
Protein name: Hydroxymethylglutaryl-CoA synthase, mitochondrial

Text-mined or predicted regulation:
- Tbp (TATA-box-binding protein) regulates transcription of Hmgcs2 [PAZAR, DoRothEA confidence D; PMID 11371553, 9464279]
- Foxa1 (Hepatocyte nuclear factor 3-alpha) regulates transcription of Hmgcs2 [ARACNe-GTEx, PAZAR, DoRothEA confidence D; PMID 21572391]
- Hmga1 (High mobility group protein HMG-I/HMG-Y) induces transcription of Hmgcs2 [ExTRI; PMID 18212049]
- Nr1i2 (Nuclear receptor subfamily 1 group I member 2) represses transcription of Hmgcs2 [ExTRI, GEREDB; PMID 17267396]
- Transcription factors without a cited paper, each regulates transcription of Hmgcs2: Ar, Cebpa, Nfic [RegNetwork, TRED, DoRothEA confidence D]; Ctcf, Gata3, Stat1, Tfap2c [PAZAR, DoRothEA confidence D]